Path2Models BMID000000141739: Valine, leucine and isoleucine degradation
Organism: Coprinopsis cinerea (strain Okayama-7 / 130 / ATCC MYA-4618 / FGSC 9003)
31 reactions and 25 genes.
The model assigns no subsystems; reactions are grouped by the KEGG pathway of their KEGG reaction, so a group may be only a fragment of its pathway. Arrows are two-way because the pipeline did not curate directions.

1. succinyl-CoA:acetoacetate CoA-transferase, EC 2.8.3.5
   acetoacetate + succinyl-CoA(5-) <-> acetoacetyl-CoA(4-) + succinate(2-)  (intracellular)
   Genes: CC1G_03871

2. acetyl-CoA:acetoacetyl-CoA C-acetyltransferase (thioester-hydrolysing, carboxymethyl-forming), EC 2.3.3.10, 4.1.3.5
   H(+) + CoA + (3S)-3-hydroxy-3-methylglutaryl-CoA(5-) <-> acetoacetyl-CoA(4-) + H2O + acetyl-CoA(4-)  (intracellular)
   Genes: CC1G_00827

3. (S)-3-hydroxy-3-methylglutaryl-CoA acetoacetate-lyase (acetyl-CoA-forming), EC 4.1.3.4
   acetoacetate + acetyl-CoA(4-) <-> (3S)-3-hydroxy-3-methylglutaryl-CoA(5-)  (intracellular)
   Genes: CC1G_15525

4. acetyl-CoA:propanoyl-CoA 2-C-acetyltransferase, EC 2.3.1.16, 2.3.1.9
   CoA + 2-methylacetoacetyl-CoA(4-) <-> acetyl-CoA(4-) + propionyl-CoA(4-)  (intracellular)
   Genes: CC1G_12895

5. (S)-Methylmalonate semialdehyde:NAD+ oxidoreductase (CoA-propanoylating), EC 1.2.1.27
   CoA + NAD(+) + (S)-methylmalonate semialdehyde <-> NADH(2-) + CO(2) + propionyl-CoA(4-)  (intracellular)
   Genes: CC1G_01738

6. R07603, EC 1.2.4.4
   2 H(+) + (S)-3-methyl-2-oxovalerate + Thiamine diphosphate <-> CO(2) + 2-Methyl-1-hydroxybutyl-TPP  (intracellular)
   Genes: CC1G_01195 or CC1G_02992 or CC1G_07310 or CC1G_12062

7. R07604, EC 1.2.4.4
   H(+) + [Dihydrolipoyllysine-residue (2-methylpropanoyl)transferase] S-(2-methylbutanoyl)dihydrolipoyllysine + Thiamine diphosphate <-> 2-Methyl-1-hydroxybutyl-TPP + Enzyme N6-(lipoyl)lysine  (intracellular)
   Genes: CC1G_01195 or CC1G_02992 or CC1G_07310 or CC1G_12062

8. enzyme N6-(dihydrolipoyl)lysine:NAD+ oxidoreductase, EC 1.8.1.4
   H(+) + NADH(2-) + Enzyme N6-(lipoyl)lysine <-> dihydrolipoylprotein + NAD(+)  (intracellular)
   Genes: CC1G_07310 or CC1G_07689 or CC1G_12439 or CC1G_01195 or CC1G_02992 or CC1G_12062 or CC1G_00368 or CC1G_03453 or CC1G_06806 or CC1G_09082

9. (S)-2-methylbutanoyl-CoA:enzyme N6-(dihydrolipoyl)lysine S-(2-methylbutanoyl)transferase, EC 2.3.1.168
   dihydrolipoylprotein + 2-methylbutanoyl-CoA <-> CoA + [Dihydrolipoyllysine-residue (2-methylpropanoyl)transferase] S-(2-methylbutanoyl)dihydrolipoyllysine  (intracellular)
   Genes: CC1G_12062 or CC1G_01195 or CC1G_02992 or CC1G_07310

10. 2-methylpropanoyl-CoA:enzyme N6-(dihydrolipoyl)lysine S-(2-methylpropanoyl)transferase, EC 2.3.1.168
   dihydrolipoylprotein + isobutyryl-CoA <-> CoA + [Dihydrolipoyllysine-residue (2-methylpropanoyl)transferase] S-(2-methylpropanoyl)dihydrolipoyllysine  (intracellular)
   Genes: CC1G_12062

11. R07600, EC 1.2.4.4
   H(+) + [Dihydrolipoyllysine-residue (2-methylpropanoyl)transferase] S-(2-methylpropanoyl)dihydrolipoyllysine + Thiamine diphosphate <-> 2-Methyl-1-hydroxypropyl-TPP + Enzyme N6-(lipoyl)lysine  (intracellular)
   Genes: CC1G_01195 or CC1G_02992

12. R07599, EC 1.2.4.4
   2 H(+) + 3-methyl-2-oxobutanoate + Thiamine diphosphate <-> CO(2) + 2-Methyl-1-hydroxypropyl-TPP  (intracellular)
   Genes: CC1G_01195 or CC1G_02992

13. R07601, EC 1.2.4.4
   2 H(+) + 4-methyl-2-oxopentanoate + Thiamine diphosphate <-> CO(2) + 3-Methyl-1-hydroxybutyl-TPP  (intracellular)
   Genes: CC1G_01195 or CC1G_02992

14. R07602, EC 1.2.4.4
   H(+) + [Dihydrolipoyllysine-residue (2-methylpropanoyl)transferase] S-(3-methylbutanoyl)dihydrolipoyllysine + Thiamine diphosphate <-> 3-Methyl-1-hydroxybutyl-TPP + Enzyme N6-(lipoyl)lysine  (intracellular)
   Genes: CC1G_01195 or CC1G_02992

15. 3-methylbutanoyl-CoA:enzyme N6-(dihydrolipoyl)lysine S-(3-methylbutanoyl)transferase, EC 2.3.1.168
   dihydrolipoylprotein + isovaleryl-CoA <-> CoA + [Dihydrolipoyllysine-residue (2-methylpropanoyl)transferase] S-(3-methylbutanoyl)dihydrolipoyllysine  (intracellular)
   Genes: CC1G_12062

16. (S)-Methylmalonate semialdehyde:NAD+ oxidoreductase, EC 1.2.1.3
   H2O + NAD(+) + (S)-methylmalonate semialdehyde <-> 2 H(+) + NADH(2-) + methylmalonate(2-)  (intracellular)
   Genes: CC1G_05826 or CC1G_06909 or CC1G_14615

17. 3-Hydroxy-2-methylpropanoate:NAD+ oxidoreductase, EC 1.1.1.31, 1.1.1.35
   3-hydroxy-2-isobutyrate + NAD(+) <-> H(+) + NADH(2-) + (S)-methylmalonate semialdehyde  (intracellular)
   Genes: CC1G_05163

18. L-leucine:NAD+ oxidoreductase (deaminating), EC 1.4.1.9
   H(+) + NADH(2-) + NH4(+) + 4-methyl-2-oxopentanoate <-> L-leucine zwitterion + H2O + NAD(+)  (intracellular)
   Genes: CC1G_12167

19. L-Leucine:2-oxoglutarate aminotransferase, EC 2.6.1.42, 2.6.1.6, 2.6.1.67
   4-methyl-2-oxopentanoate + L-glutamate <-> L-leucine zwitterion + 2-oxoglutarate  (intracellular)
   Genes: CC1G_12167

20. L-Valine:2-oxoglutarate aminotransferase, EC 2.6.1.42, 2.6.1.6
   3-methyl-2-oxobutanoate + L-glutamate <-> L-valine zwitterion + 2-oxoglutarate  (intracellular)
   Genes: CC1G_12167

21. L-Isoleucine:2-oxoglutarate aminotransferase, EC 2.6.1.42, 2.6.1.67
   2-oxoglutarate + L-isoleucine zwitterion <-> (S)-3-methyl-2-oxovalerate + L-glutamate  (intracellular)
   Genes: CC1G_12167

22. L-Isoleucine:oxygen oxidoreductase (deaminating), EC 1.4.3.2
   H2O + L-isoleucine zwitterion + dioxygen <-> NH4(+) + hydrogen peroxide + (S)-3-methyl-2-oxovalerate  (intracellular)
   Genes: CC1G_12167

23. L-Valine:NAD+ oxidoreductase(deaminating), EC 1.4.1.23, 1.4.1.9
   H(+) + NADH(2-) + NH4(+) + 3-methyl-2-oxobutanoate <-> L-valine zwitterion + H2O + NAD(+)  (intracellular)
   Genes: CC1G_12167

24. 3-Methylcrotonoyl-CoA:carbon-dioxide ligase (ADP-forming), EC 6.4.1.4
   H(+) + ADP + phosphate + 3-methylglutaconyl-CoA <-> ATP + 3-methylbut-2-enoyl-CoA + bicarbonate  (intracellular)
   Genes: CC1G_14677

25. 3-Hydroxyisopentyl-CoA hydro-lyase, EC 4.2.1.17
   H2O + 3-methylbut-2-enoyl-CoA <-> 3-hydroxyisovaleryl-CoA  (intracellular)
   Genes: CC1G_02051

26. 3-methylbutanoyl-CoA:(acceptor) 2,3-oxidoreductase, EC 1.3.8.4, 1.3.8.7, 1.3.99.10, 1.3.99.3
   H(+) + isovaleryl-CoA + FAD <-> H(+) + FADH2 + 3-methylbut-2-enoyl-CoA  (intracellular)
   Genes: CC1G_01087 or CC1G_00086

27. (2S,3S)-3-Hydroxy-2-methylbutanoyl-CoA hydro-liase, EC 4.2.1.17
   H2O + 2-methylbut-2-enoyl-CoA <-> (2S,3S)-3-hydroxy-2-methylbutanoyl-CoA(4-)  (intracellular)
   Genes: CC1G_02051

28. (S)-3-Hydroxyisobutyryl-CoA hydro-lyase, EC 4.2.1.17
   H2O + methacrylyl-CoA <-> (S)-3-hydroxyisobutyryl-CoA  (intracellular)
   Genes: CC1G_02051

29. (S)-3-Hydroxyisobutyryl-CoA hydrolase, EC 3.1.2.4
   H2O + (S)-3-hydroxyisobutyryl-CoA <-> H(+) + CoA + 3-hydroxy-2-isobutyrate  (intracellular)
   Genes: CC1G_01111

30. 2-methylpropanoyl-CoA:(acceptor) 2,3-oxidoreductase, EC 1.3.8.1, 1.3.8.7, 1.3.99.-, 1.3.99.12
   AH2 + methacrylyl-CoA <-> isobutyryl-CoA + an oxidized electron acceptor  (intracellular)
   Genes: CC1G_00086

31. (S)-2-methylbutanoyl-CoA:acceptor 2,3-oxidoreductase, EC 1.3.8.1, 1.3.8.7, 1.3.99.12, 1.3.99.2, 1.3.99.3
   AH2 + 2-methylbut-2-enoyl-CoA <-> 2-methylbutanoyl-CoA + an oxidized electron acceptor  (intracellular)
   Genes: CC1G_00086

Genes: CC1G_07310, CC1G_07689, CC1G_12439, CC1G_01195, CC1G_02992, CC1G_12062, CC1G_00368, CC1G_03453, CC1G_06806, CC1G_09082, CC1G_00827, CC1G_15525, CC1G_03871, CC1G_14677, CC1G_02051, CC1G_01087, CC1G_00086, CC1G_12167, CC1G_12895, CC1G_05826, CC1G_06909, CC1G_14615, CC1G_01738, CC1G_05163, CC1G_01111